# Chemical carcinogenesis - receptor activation - Macaca thibetana thibetana (Pere David's macaque)
KEGG pathway mthb05207
Organism: Macaca thibetana thibetana (Pere David's macaque) (Eukaryotes > Animals > Mammals > Primates)
The steps and any description are KEGG's general ones. This genome's genes are matched to them by orthology.
Class: Human Diseases > Cancer: overview

Carcinogenesis is a multistage process that consists of initiation, promotion, and progression stages. Chemicals or environmental factors may act at any of these stages to induce and/or enhance the carcinogenic process. Based on their mode-of-action, carcinogens can be classified as genotoxic or non-genotoxic. Genotoxic agent begins their action at the deoxyribonucleic acid (DNA) level, causing DNA damage through several mechanisms. Non-genotoxic carcinogens are chemicals that cause the development of tumors through multiple non-genotoxic events and epigenetic alterations without direct interaction with DNA. One non-genotoxic mechanism involves receptor activation. Biological mechanisms involving receptor activation fall into two broad categories: (i) those that involve cell surface receptors and some intracellular receptors that activate signal transduction pathways, resulting in biological responses, including gene transcription, and (ii) those that involve intracellular receptors that translocate into the nucleus and act as transcription factors regulating gene expression. Both classes of receptors can be involved in mechanisms of carcinogenesis.

[Interactions and regulation (reference wiring, genes placed by orthology)]
Nicotine activates CHRNA7, CHRNA4/CHRNB2, CHRNA3/CHRNB4 and CHRNA3/CHRNB2.
CHRNA4/CHRNB2 activates JAK2.
JAK2 activates STAT3.
STAT3 induces expression of IKBKE and CCND1.
CHRNA7 activates ARRB1/ARRB2 and JAK2.
ARRB1/ARRB2 activates SRC.
SRC activates RAF1.
RAF1 activates RB1.
RB1 has lost its interaction with E2F1.
E2F1 induces expression of BIRC5/126963345 [BIRC5], XIAP, CDC6 and CDC25A.
4-(N-Nitrosomethylamino)-1-(3-pyridyl)-1-butanone activates CHRNA7, CHRNA4/CHRNB2, CHRNA3/CHRNB4 and CHRNA3/CHRNB2.
N'-Nitrosonornicotine activates CHRNA7, CHRNA4/CHRNB2, CHRNA3/CHRNB4 and CHRNA3/CHRNB2.
Calcium cation activates PIK3CA group (PIK3CA, PIK3CB, PIK3CD, PIK3R2, PIK3R1, PIK3R3) and HRAS/KRAS/NRAS.
PIK3CA group activates Phosphatidylinositol-3,4,5-trisphosphate.
Phosphatidylinositol-3,4,5-trisphosphate activates AKT2/AKT3/AKT1.
AKT2/AKT3/AKT1 activates MTOR, NFKB1/RELA and BIRC5/126963345 [BIRC5].
HRAS/KRAS/NRAS activates RAF1.
RAF1 activates MAP2K1/MAP2K2 by phosphorylation.
MAP2K1/MAP2K2 activates MAPK1/MAPK3 by phosphorylation.
MAPK1/MAPK3 activates FOS, JUN, MYC and BCL2.
Serotonin indirectly activates PRKCA/PRKCB/PRKCG.
PRKCA/PRKCB/PRKCG activates RAF1.
Bombesin indirectly activates PRKCA/PRKCB/PRKCG.
L-Adrenaline activates ADRB1/ADRB2/ADRB3.
ADRB1/ADRB2/ADRB3 activates 126929358 [GNAS]/126929369 [GNAS] and GNAI3/GNAI2/GNAI1.
GNAI3/GNAI2/GNAI1 activates PIK3CA group.
AKT2/AKT3/AKT1 inhibits BAD by phosphorylation.
126929358 [GNAS]/126929369 [GNAS] activates ADCY1 group (ADCY1, ADCY2, ADCY3, ADCY4, ADCY5, ADCY6, ADCY7, ADCY8, ADCY9).
ADCY1 group activates 3',5'-Cyclic AMP.
3',5'-Cyclic AMP activates PRKACG/PRKACA/PRKACB.
PRKACG/PRKACA/PRKACB activates CREB1 group (CREB1, ATF2, ATF4, CREB3L4, CREB3L1, CREB3, CREB3L3, CREB3L2, CREB5, ATF6B) by phosphorylation.
L-Noradrenaline activates ADRB1/ADRB2/ADRB3.
Nicotine activates ADRB1/ADRB2/ADRB3 and CHRNA9.
CHRNA9 activates PIK3CA group.
PIK3CA group activates RPS6KA3 group (RPS6KA3, RPS6KA6, RPS6KA2, RPS6KA1).
AKT2/AKT3/AKT1 activates ESR1/ESR2 by phosphorylation.
RPS6KA3 group activates ESR1/ESR2.
4-(N-Nitrosomethylamino)-1-(3-pyridyl)-1-butanone activates ADRB1/ADRB2/ADRB3 and CHRNA9.
Bisphenol A activates ESR1/ESR2.
ESR1/ESR2 activates SRC.
SRC activates HRAS/KRAS/NRAS.
MAPK1/MAPK3 activates ESR1/ESR2 by phosphorylation.
Estradiol-17beta activates ESR1/ESR2.
Bisphenol A activates EGFR.
EGFR activates GRB2.
GRB2 activates SOS1/SOS2.
SOS1/SOS2 activates HRAS/KRAS/NRAS.
The complex of VDR/FOS/JUN + ESR1/ESR2 induces expression of CHRNA9 and CCND3.
Arsenite/Sodium arsenite activates EGFR.
EGFR activates PIK3CA group.
AKT2/AKT3/AKT1 indirectly activates MTOR.
MTOR inhibits EIF4EBP1 by phosphorylation.
MTOR activates RPS6KB1/126935360 [RPS6KB] by phosphorylation.
Progesterone activates PAQR7/PAQR8/PAQR5, PGR and AR.
PAQR7/PAQR8/PAQR5 activates PIK3CA group.
Medroxyprogesterone acetate activates PAQR7/PAQR8/PAQR5, the complex of PGR + SRC, PGR and AR.
The complex of PGR + SRC activates PIK3CA group and GRB2.
PGR induces expression of CCND1, TNFSF11, STAT5B/126938428 [STAT5A], BCL6, KLF5, KLF4, WNT1, NOTCH2 and JAG1.
ESR1/ESR2 induces expression of EGF, FGF6 group (FGF6, FGF3, FGF4, FGF9, FGF22, FGF16, FGF18, FGF10, FGF7, FGF20, FGF17, FGF8) and DLL3/DLL1/DLL4.
2,3,7,8-Tetrachlorodibenzodioxin activates AHR.
Benzo[a]pyrene activates AHR.
Hexachlorobenzene activates AHR.
3,3',4,4',5-Pentachlorobiphenyl activates AHR.
DDT activates NR1I3.
The complex of AHR + ARNT induces expression of 126960000 [CYP1A1], 126933548 [CYP1B1], EPHX1 group (EPHX1, EPHX2, EPHX3, EPHX4), GSTT2B group (GSTT2B, GSTM3, MGST1, MGST3, MGST2, GSTO1, GSTO2, 126929522 [GST], 126929524 [GST], 126929525 [GST], 126930060 [GST], 126930168 [GST], 126946285 [GST], 126952227 [GST], 126953690 [GST], 126953691 [GST], 126953692 [GST]), UGT2A1 group (UGT2A1, UGT2B4, UGT2A3, 126932167 [UGT], 126933130 [UGT], 126933131 [UGT], 126955126 [UGT], 126955127 [UGT], 126955129 [UGT]) and 126942029 [CYP2B6].
Bis(2-ethylhexyl)phthalate activates PPARA.
Di(2-ethylhexyl) adipate activates PPARA.
Nafenopin activates PPARA.
Clofibrate activates PPARA.
Phenobarbital activates NR1I3.
Gemfibrozil activates PPARA.
Trichloroacetate activates PPARA.
The complex of NR1I3 + RXRA/RXRB/RXRG induces expression of 126942029 [CYP2B6], 126950475 [CYP3A4] and 126960000 [CYP1A1]/126959999 [CYP1A2].
PPARA binds RXRA/RXRB/RXRG.

[Genes]
126932167: glucuronosyltransferase [K00699; EC 2.4.1.17]
126933130: glucuronosyltransferase [K00699; EC 2.4.1.17]
126933131: glucuronosyltransferase [K00699; EC 2.4.1.17]
UGT2A1 (126955122): glucuronosyltransferase [K00699; EC 2.4.1.17]
126955126: glucuronosyltransferase [K00699; EC 2.4.1.17]
126955127: glucuronosyltransferase [K00699; EC 2.4.1.17]
126955129: glucuronosyltransferase [K00699; EC 2.4.1.17]
UGT2B4 (126955130): glucuronosyltransferase [K00699; EC 2.4.1.17]
UGT2A3 (126955131): glucuronosyltransferase [K00699; EC 2.4.1.17]
126929522: glutathione S-transferase theta-4-like [K00799; EC 2.5.1.18]
GSTT2B (126929523): glutathione S-transferase theta-2B [K00799; EC 2.5.1.18]
126929524: glutathione S-transferase theta-4 [K00799; EC 2.5.1.18]
126929525: glutathione S-transferase theta-1 isoform X1 [K00799; EC 2.5.1.18]
126930060: glutathione S-transferase Mu 1 isoform X1 [K00799; EC 2.5.1.18]
GSTM3 (126930154): glutathione S-transferase Mu 3 [K00799; EC 2.5.1.18]
126930168: glutathione S-transferase Mu 5 [K00799; EC 2.5.1.18]
MGST1 (126931359): microsomal glutathione S-transferase 1 [K00799; EC 2.5.1.18]
MGST3 (126941935): microsomal glutathione S-transferase 3 [K00799; EC 2.5.1.18]
126946285: glutathione S-transferase omega-1-like [K00799; EC 2.5.1.18]
126952227: glutathione S-transferase A1-like [K00799; EC 2.5.1.18]
126953690: glutathione S-transferase A1 isoform X1 [K00799; EC 2.5.1.18]
126953691: glutathione S-transferase A4 [K00799; EC 2.5.1.18]
126953692: glutathione S-transferase A4-like [K00799; EC 2.5.1.18]
MGST2 (126954620): microsomal glutathione S-transferase 2 isoform X1 [K00799; EC 2.5.1.18]
GSTO1 (126963047): glutathione S-transferase omega-1 [K00799; EC 2.5.1.18]
GSTO2 (126963049): glutathione S-transferase omega-2 [K00799; EC 2.5.1.18]
PIK3CA (126947557): phosphatidylinositol 4,5-bisphosphate 3-kinase catalytic subunit alpha isoform [K00922; EC 2.7.1.153]
PIK3CB (126948170): phosphatidylinositol 4,5-bisphosphate 3-kinase catalytic subunit beta isoform [K00922; EC 2.7.1.153]
PIK3CD (126952893): phosphatidylinositol 4,5-bisphosphate 3-kinase catalytic subunit delta isoform isoform X1 [K00922; EC 2.7.1.153]
EPHX1 (126937150): epoxide hydrolase 1 [K01253; EC 3.3.2.9]
BAD (126935617): Bcl-2-antagonist of cell death [K02158]
BCL2 (126941201): apoptosis regulator Bcl-2 [K02161]
CDC6 (126938457): cell division control protein 6 [K02213]
NFKB1 (126955390): nuclear factor NF-kappa-B p105 subunit [K02580]
PIK3R2 (126942202): phosphatidylinositol 3-kinase regulatory subunit beta isoform X1 [K02649]
PIK3R1 (126956531): phosphatidylinositol 3-kinase regulatory subunit alpha isoform X1 [K02649]
PIK3R3 (126961422): phosphatidylinositol 3-kinase regulatory subunit gamma isoform X1 [K02649]
PRKCA (126938340): protein kinase C alpha type isoform X1 [K02677; EC 2.7.11.13]
HRAS (126935869): GTPase HRas isoform X1 [K02833]
SOS1 (126933534): son of sevenless [K03099]
SOS2 (126958499): son of sevenless [K03099]
WNT1 (126930178): wingless-type MMTV integration site family, member 1 [K03209]
HSP90AB1 (126952392): heat shock protein HSP 90-beta [K04079]
126955457: LOW QUALITY PROTEIN: heat shock protein HSP 90-alpha-like [K04079]
126958418: heat shock protein HSP 90-alpha [K04079]
ADRB1 (126962130): adrenergic receptor beta-1 [K04141]
ADRB2 (126956786): adrenergic receptor beta-2 [K04142]
ADRB3 (126961210): adrenergic receptor beta-3 [K04143]
CACNA1A (126942455): voltage-dependent calcium channel P/Q type alpha-1A [K04344]
PRKACG (126937647): cAMP-dependent protein kinase catalytic subunit gamma [K04345; EC 2.7.11.11]
PRKACA (126942437): cAMP-dependent protein kinase catalytic subunit alpha isoform X1 [K04345; EC 2.7.11.11]
PRKACB (126963591): cAMP-dependent protein kinase catalytic subunit beta isoform X1 [K04345; EC 2.7.11.11]
EGF (126954925): pro-epidermal growth factor isoform X1 [K04357]
FGF6 (126931752): fibroblast growth factor 6 [K04358]
FGF3 (126935967): fibroblast growth factor 3 [K04358]
FGF4 (126935973): fibroblast growth factor 4 [K04358]
FGF9 (126940532): fibroblast growth factor 9 [K04358]
FGF22 (126942993): fibroblast growth factor 22 [K04358]
FGF16 (126946335): fibroblast growth factor 16 [K04358]
FGF18 (126956981): fibroblast growth factor 18 [K04358]
FGF10 (126957199): fibroblast growth factor 10 [K04358]
FGF7 (126958707): fibroblast growth factor 7 [K04358]
FGF20 (126960920): fibroblast growth factor 20 [K04358]
FGF17 (126961295): fibroblast growth factor 17 isoform X1 [K04358]
FGF8 (126962737): fibroblast growth factor 8 isoform X1 [K04358]
EGFR (126950202): epidermal growth factor receptor [K04361; EC 2.7.10.1]
GRB2 (126939255): growth factor receptor-bound protein 2 [K04364]
RAF1 (126949054): RAF proto-oncogene serine/threonine-protein kinase [K04366; EC 2.7.11.1]
MAP2K1 (126957976): mitogen-activated protein kinase kinase 1 [K04368; EC 2.7.12.2]
MAP2K2 (126942673): mitogen-activated protein kinase kinase 2 [K04369; EC 2.7.12.2]
MAPK1 (126929669): mitogen-activated protein kinase 1 [K04371; EC 2.7.11.24]
MAPK3 (126944456): mitogen-activated protein kinase 3 isoform X1 [K04371; EC 2.7.11.24]
RPS6KA3 (126945242): ribosomal protein S6 kinase alpha-1/2/3/6 [K04373; EC 2.7.11.1]
RPS6KA6 (126946218): ribosomal protein S6 kinase alpha-1/2/3/6 [K04373; EC 2.7.11.1]
RPS6KA2 (126953765): ribosomal protein S6 kinase alpha-1/2/3/6 [K04373; EC 2.7.11.1]
RPS6KA1 (126957229): ribosomal protein S6 kinase alpha-1/2/3/6 [K04373; EC 2.7.11.1]
ATF4 (126963745): cyclic AMP-dependent transcription factor ATF-4 [K04374]
MYC (126960612): Myc proto-oncogene protein [K04377]
FOS (126959543): protein c-Fos [K04379]
ARRB1 (126935084): beta-arrestin-1 isoform X1 [K04439]
ARRB2 (126939720): beta-arrestin-2 [K04439]
JAK2 (126937558): Janus kinase 2 [K04447; EC 2.7.10.2]
JUN (126962798): transcription factor AP-1 [K04448]
ATF2 (126932678): cyclic AMP-dependent transcription factor ATF-2 [K04450]
AKT2 (126942032): RAC serine/threonine-protein kinase [K04456; EC 2.7.11.1]
AKT3 (126943096): RAC serine/threonine-protein kinase [K04456; EC 2.7.11.1]
AKT1 (126959416): RAC serine/threonine-protein kinase [K04456; EC 2.7.11.1]
CCND1 (126935963): G1/S-specific cyclin-D1 [K04503]
GNAI3 (126929846): guanine nucleotide-binding protein G(i) subunit alpha [K04630]
GNAI2 (126948709): guanine nucleotide-binding protein G(i) subunit alpha [K04630]
GNAI1 (126949885): guanine nucleotide-binding protein G(i) subunit alpha [K04630]
126929358: guanine nucleotide-binding protein G(s) subunit alpha [K04632]
126929369: guanine nucleotide-binding protein G(s) subunit alpha [K04632]
126935360: ribosomal protein S6 kinase beta [K04688; EC 2.7.11.1]
RPS6KB1 (126939388): ribosomal protein S6 kinase beta [K04688; EC 2.7.11.1]
STAT3 (126938424): signal transducer and activator of transcription 3 [K04692]
XIAP (126946702): E3 ubiquitin-protein ligase XIAP [K04725; EC 2.3.2.27]
RELA (126935358): transcription factor p65 [K04735]
CHRNA3 (126960048): nicotinic acetylcholine receptor alpha-3 [K04805]
CHRNA4 (126929815): nicotinic acetylcholine receptor alpha-4 [K04806]
CHRNA7 (126957899): nicotinic acetylcholine receptor alpha-7 [K04809]
CHRNA9 (126954668): nicotinic acetylcholine receptor alpha-9 [K04810]
CHRNB2 (126933982): nicotinic acetylcholine receptor beta-2 [K04813]
CHRNB4 (126960077): nicotinic acetylcholine receptor beta-4 [K04815]
CACNA1B (126936874): voltage-dependent calcium channel N type alpha-1B [K04849]
CACNA1C (126930225): voltage-dependent calcium channel L type alpha-1C [K04850]
CACNA1D (126948779): voltage-dependent calcium channel L type alpha-1D [K04851]
CACNA1F (126945535): voltage-dependent calcium channel L type alpha-1F [K04853]
CACNA1S (126939641): voltage-dependent calcium channel L type alpha-1S [K04857]
VEGFA (126952424): vascular endothelial growth factor A isoform X1 [K05448]
TNFSF11 (126940380): tumor necrosis factor ligand superfamily member 11 [K05473]
SRC (126964210): proto-oncogene tyrosine-protein kinase Src isoform X1 [K05704; EC 2.7.10.2]
CREB1 (126933094): cyclic AMP-responsive element-binding protein 1 isoform X1 [K05870]
DLL3 (126942003): delta-like protein 3 isoform X1 [K06051]
DLL1 (126952479): delta-like protein 1 [K06051]
DLL4 (126959819): delta-like protein 4 [K06051]
JAG1 (126964413): protein jagged-1 isoform X1 [K06052]
RB1 (126940411): retinoblastoma-associated protein isoform X1 [K06618]
CDC25A (126948666): M-phase inducer phosphatase 1 isoform X1 [K06645; EC 3.1.3.48]
MTOR (126952739): serine/threonine-protein kinase mTOR [K07203; EC 2.7.11.1]
EIF4EBP1 (126961225): eukaryotic translation initiation factor 4E binding protein 1 [K07205]
IKBKE (126938771): inhibitor of nuclear factor kappa-B kinase subunit epsilon [K07211; EC 2.7.11.10]
PPARA (126963592): peroxisome proliferator-activated receptor alpha [K07294]
126960000: cytochrome P450 family 1 subfamily A1 [K07408; EC 1.14.14.1]
126959999: cytochrome P450 family 1 subfamily A2 [K07409; EC 1.14.14.1]
126933548: cytochrome P450 family 1 subfamily B1 [K07410; EC 1.14.14.1]
KRAS (126931572): GTPase KRas [K07827]
NRAS (126930824): GTPase NRas [K07828]
ADCY1 (126950155): adenylate cyclase 1 [K08041; EC 4.6.1.1]
ADCY2 (126956053): adenylate cyclase 2 [K08042; EC 4.6.1.1]
ADCY3 (126933644): adenylate cyclase 3 [K08043; EC 4.6.1.1]
ADCY4 (126958798): adenylate cyclase 4 [K08044; EC 4.6.1.1]
ADCY5 (126949094): adenylate cyclase 5 [K08045; EC 4.6.1.1]
ADCY6 (126930150): adenylate cyclase 6 [K08046; EC 4.6.1.1]
ADCY7 (126944901): adenylate cyclase 7 [K08047; EC 4.6.1.1]
ADCY8 (126961343): adenylate cyclase 8 [K08048; EC 4.6.1.1]
ADCY9 (126944580): adenylate cyclase 9 [K08049; EC 4.6.1.1]
RXRA (126936987): retinoid X receptor alpha [K08524]
RXRB (126952745): retinoid X receptor beta [K08525]
RXRG (126941840): retinoid X receptor gamma [K08526]
VDR (126930172): vitamin D3 receptor isoform X1 [K08539]
NR1I3 (126935991): constitutive androstane receptor [K08541]
ESR1 (126952370): estrogen receptor isoform X1 [K08550]
ESR2 (126959022): estrogen receptor beta isoform X1 [K08551]
PGR (126934740): progesterone receptor [K08556]
AR (126946491): androgen receptor isoform X1 [K08557]
EPHX2 (126961771): bifunctional epoxide hydrolase 2 isoform X1 [K08726; EC 3.3.2.10, 3.1.3.76]
BIRC5 (126939275): baculoviral IAP repeat-containing protein 5 [K08731]
126963345: baculoviral IAP repeat-containing protein 5-like [K08731]
CREB5 (126950050): cyclic AMP-responsive element-binding protein 5 [K09047]
CREB3L4 (126934237): cyclic AMP-responsive element-binding protein 3 [K09048]
CREB3L1 (126935751): cyclic AMP-responsive element-binding protein 3 [K09048]
CREB3 (126938066): cyclic AMP-responsive element-binding protein 3 [K09048]
CREB3L3 (126942639): cyclic AMP-responsive element-binding protein 3 [K09048]
CREB3L2 (126951142): cyclic AMP-responsive element-binding protein 3 [K09048]
ATF6B (126953217): cyclic AMP-dependent transcription factor ATF-6 beta [K09049]
AHR (126950004): aryl hydrocarbon receptor [K09093]
ARNT (126931516): aryl hydrocarbon receptor nuclear translocator isoform X1 [K09097]
KLF5 (126940814): krueppel-like factor 5 [K09206]
HSP90B1 (126930897): heat shock protein 90kDa beta [K09487]
CCND3 (126953804): G1/S-specific cyclin-D3 [K10152]
126938428: signal transducer and activator of transcription 5A [K11223]
STAT5B (126938430): signal transducer and activator of transcription 5B [K11224]
KPNB1 (126938423): importin subunit beta-1 [K14293]
126941363: importin subunit alpha-7-like [K15042]
KPNA5 (126952198): importin subunit alpha-6 isoform X1 [K15042]
KPNA6 (126957364): importin subunit alpha-7 isoform X1 [K15042]
126938344: LOW QUALITY PROTEIN: importin subunit alpha-1-like [K15043]
KPNA2 (126938347): importin subunit alpha-1 [K15043]
KPNA7 (126950542): importin subunit alpha-8 [K15043]
BCL6 (126948040): B-cell lymphoma 6 protein [K15618]
PTGES3 (126930412): cytosolic prostaglandin-E synthase [K15730; EC 5.3.99.3]
E2F1 (126964352): transcription factor E2F1 [K17454]
126950475: cytochrome P450 family 3 subfamily A4 [K17689; EC 1.14.13.32, 1.14.14.55, 1.14.14.56, 1.14.14.57, 1.14.14.73, 1.14.14.-]
126942029: cytochrome P450 family 2 subfamily B6 [K17709; EC 1.14.14.-]
AIP (126935390): AH receptor-interacting protein isoform X1 [K17767]
AIPL1 (126939722): aryl-hydrocarbon-interacting protein-like 1 isoform X1 [K17767]
KLF4 (126937181): krueppel-like factor 4 [K17846]
FGF2 (126954986): fibroblast growth factor 2 [K18497]
PRKCB (126944386): classical protein kinase C beta type [K19662; EC 2.7.11.13]
PRKCG (126943319): classical protein kinase C gamma type [K19663; EC 2.7.11.13]
NOTCH2 (126931272): neurogenic locus notch homolog protein 2 isoform X1 [K20994]
EPHX3 (126942283): epoxide hydrolase 3 isoform X1 [K22368; EC 3.3.2.10]
EPHX4 (126946799): epoxide hydrolase 4 [K22369; EC 3.3.-.-]
KPNA3 (126940431): importin subunit alpha-4/3 [K23583]
KPNA4 (126948308): importin subunit alpha-4/3 [K23583]
KPNA1 (126949213): importin subunit alpha-5 [K23940]
PAQR7 (126955502): membrane progestin receptor alpha [K25039]
PAQR8 (126953685): membrane progestin receptor beta [K25040]
PAQR5 (126958160): membrane progestin receptor gamma [K25041]
